Pentose phosphate pathway in Pedobacter steynii

Class: Carbohydrate degradation. Proteins placed by automatic annotation (unreviewed entries).

Sub-pathway: D-glyceraldehyde 3-phosphate and beta-D-fructose 6-phosphate from D-ribose 5-phosphate and D-xylulose 5-phosphate (non-oxidative stage)
Step 2 of 3: transaldolase (EC 2.2.1.2). Genes: tal (BFS30_23895, A0A1D7QMQ1), tal (SAMN05421820_1084, A0A1H0C349)
  D-sedoheptulose 7-phosphate + D-glyceraldehyde 3-phosphate = D-erythrose 4-phosphate + beta-D-fructose 6-phosphate [RHEA:17053]

Sub-pathway: D-ribulose 5-phosphate from D-glucose 6-phosphate (oxidative stage)
Step 1 of 3: glucose-6-phosphate dehydrogenase (NADP(+)) (EC 1.1.1.49); glucose-6-phosphate dehydrogenase [NAD(P)(+)] (EC 1.1.1.363). Genes: zwf (BFS30_00515, A0A1D7QAZ4), zwf (SAMN05421820_10311, A0A1G9QUF5)
  D-glucose 6-phosphate + NADP(+) = 6-phospho-D-glucono-1,5-lactone + NADPH + H(+) [RHEA:15841]
Step 2 of 3: 6-phosphogluconolactonase (EC 3.1.1.31). Genes: pgl (BFS30_00520, A0A1D7QAW6), pgl (SAMN05421820_10312, A0A1G9QUH2)
  6-phospho-D-glucono-1,5-lactone + H2O = 6-phospho-D-gluconate + H(+) [RHEA:12556]
Step 3 of 3: phosphogluconate dehydrogenase (NADP(+)-dependent, decarboxylating) (EC 1.1.1.44). Genes: BFS30_00510 (A0A1D7QAS7), SAMN05421820_10310 (A0A1G9QUB4)
  6-phospho-D-gluconate + NADP(+) = D-ribulose 5-phosphate + CO2 + NADPH [RHEA:10116]
